NAD metabolism in Lactobacillus gastricus PS3
Subsystem of AGORA2 Lactobacillus gastricus PS3, a genome-scale metabolic model of Lactobacillus gastricus PS3, version 2.01. It holds 9 reactions and 7 genes.
Reactions are grouped by the subsystem they have in other AGORA2 strains.

1. NAD Kinase, EC 2.7.1.23
   ATP + NAD+ → ADP + H+ + NADP+  (cytoplasm)
   Genes: g.24613.CDS.1244

2. NAD kinase (dTTP), EC 2.7.1.23
   dTTP + NAD+ → dTDP + H+ + NADP+  (cytoplasm)
   Genes: g.24613.CDS.1244

3. nicotinamide-nucleotide adenylyltransferase, EC 2.7.7.1, 2.7.7.18
   ATP + H+ + NMN → NAD+ + Diphosphate  (cytoplasm)
   Genes: g.24613.CDS.600

4. NMN phosphatase, EC 3.1.3.2
   ADP + H+ + NMN → ATP + N-Ribosylnicotinamide  (cytoplasm)
   Genes: g.24613.CDS.1179

5. nicotinamidase, EC 3.5.1.19
   H2O + Nicotinamide → Nicotinate + Ammonium  (cytoplasm)
   Genes: g.24613.CDS.1170

6. NAPRTase, EC 2.4.2.11
   H+ + Nicotinate + 5-Phospho-alpha-D-ribose 1-diphosphate → Nicotinate D-ribonucleotide + Diphosphate  (cytoplasm)
   Genes: g.24613.CDS.1515

7. Nicotinate-Nucleotide Adenylyltransferase, EC 2.7.7.1, 2.7.7.18
   ATP + H+ + Nicotinate D-ribonucleotide → Deamino-NAD+ + Diphosphate  (cytoplasm)
   Genes: 1144300.3.218_4.peg

8. NAD synthase (nh3), EC 6.3.1.5, 6.3.5.1
   ATP + Deamino-NAD+ + Ammonium → AMP + H+ + NAD+ + Diphosphate  (cytoplasm)
   Genes: 1144300.3.1399.peg

9. Nicotinate-nucleotide dimethylbenzimidazole phosphoribosyltransferase, EC 2.4.2.21
   5,6-Dimethylbenzimidazole + Nicotinate D-ribonucleotide → N1-(5-Phospho-alpha-D-ribosyl)-5,6-dimethylbenzimidazole + H+ + Nicotinate  (cytoplasm)